NAD biosynthesis in Saccharophagus degradans 2-40

Genome GCF_000013665.1 (Gammaproteobacteria); 6 of 9 orthologous groups present.

- NadB, Aspartate oxidase (COG0029; EC 1.4.3.16): SDE_RS11785 (WP_011468730.1, 555 aa)
  L-aspartate + O2 = iminosuccinate + H2O2
- NadA, Quinolinate synthase (COG0379; EC 2.5.1.72): SDE_RS13205 (WP_011469001.1, 356 aa)
  iminosuccinate + dihydroxyacetone phosphate = quinolinate + phosphate + 2 H2O + H(+)
- NadC, Nicotinate-nucleotide pyrophosphorylase (COG0157; EC 2.4.2.19): SDE_RS04605 (WP_041325263.1, 281 aa)
  nicotinate beta-D-ribonucleotide + CO2 + diphosphate = quinolinate + 5-phospho-alpha-D-ribose 1-diphosphate + 2 H(+)
- NadD, Nicotinate mononucleotide adenylyltransferase (COG1057; EC 2.7.7.18): SDE_RS17495 (WP_011469815.1, 220 aa)
  nicotinate beta-D-ribonucleotide + ATP + H(+) = deamido-NAD(+) + diphosphate
- NadE, NAD+ synthase (COG0171; EC 6.3.1.5): SDE_RS13385 (WP_011469030.1, 540 aa)
  deamido-NAD(+) + NH4(+) + ATP = AMP + diphosphate + NAD(+) + H(+)
- PncC, Nicotinamide mononucleotide deamidase (COG1546; EC 3.5.1.42): SDE_RS06745 (WP_083762957.1, 162 aa)
  beta-nicotinamide D-ribonucleotide + H2O = nicotinate beta-D-ribonucleotide + NH4(+)
Not found in this genome: PncB (COG1488), NadR (COG1056), NadR3 (COG3172)
